Pathway: Metabolism of xenobiotics by cytochrome P450 - Salvelinus namaycush (lake trout)
KEGG pathway snh00980
Organism: Salvelinus namaycush (lake trout) (Eukaryotes > Animals > Fishes > other Teleostei)
Genes are placed on KEGG's reference pathway by orthology. The organism may not use every step.
Class: Metabolism > Xenobiotics biodegradation and metabolism

Reactions:
- (1R,2S)-Naphthalene 1,2-oxide => (1R)-Hydroxy-(2R)-glutathionyl-1,2-dihydronaphthalene. (1R,2S)-Naphthalene 1,2-oxide + Glutathione <=> (1R)-Hydroxy-(2R)-glutathionyl-1,2-dihydronaphthalene (R07002, EC 2.5.1.18). Catalysed by glutathione S-transferase: 120020234, 120021577, 120027339, 120029630, gstr (120038034), 120038055, 120043573, 120046562, 120046646, mgst2 (120047454), 120056041, mgst3b (120060272), gstt1a (120060768), 120063064; prostaglandin-H2 D-isomerase / glutathione transferase: 120044662; glutathione S-transferase kappa 1: 120030874, 120048702; glutathione S-transferase P: 120046954, 120047410, 120061980, 120062233.
- (1R,2S)-Naphthalene 1,2-oxide => 1,2-Dihydronaphthalene-1,2-diol. (1R,2S)-Naphthalene 1,2-oxide + H2O <=> 1,2-Dihydronaphthalene-1,2-diol (R07013, EC 3.3.2.9). Catalysed by microsomal epoxide hydrolase: 120019006, 120024146, 120029362, 120029363, 120029925, 120029926.
- 1,2-Dihydronaphthalene-1,2-diol => Naphthalene-1,2-diol. 1,2-Dihydronaphthalene-1,2-diol + NADP+ <=> Naphthalene-1,2-diol + NADPH + H+ (R07015, EC 1.3.1.20). Catalysed by dihydrodiol dehydrogenase / D-xylose 1-dehydrogenase (NADP): 120025366, 120036864, 120036866, 120057905.
- (1S,2R)-Naphthalene 1,2-oxide => (1R)-Glutathionyl-(2R)-hydroxy-1,2-dihydronaphthalene. (1S,2R)-Naphthalene 1,2-oxide + Glutathione <=> (1R)-Glutathionyl-(2R)-hydroxy-1,2-dihydronaphthalene (R07003, EC 2.5.1.18). Catalysed by glutathione S-transferase: 120020234, 120021577, 120027339, 120029630, gstr, 120038055, 120043573, 120046562, 120046646, mgst2, 120056041, mgst3b, gstt1a, 120063064; prostaglandin-H2 D-isomerase / glutathione transferase: 120044662; glutathione S-transferase kappa 1: 120030874, 120048702; glutathione S-transferase P: 120046954, 120047410, 120061980, 120062233.
- (1S,2R)-Naphthalene 1,2-oxide => (1S)-Hydroxy-(2S)-glutathionyl-1,2-dihydronaphthalene. (1S,2R)-Naphthalene 1,2-oxide + Glutathione <=> (1S)-Hydroxy-(2S)-glutathionyl-1,2-dihydronaphthalene (R07004, EC 2.5.1.18). Catalysed by glutathione S-transferase: 120020234, 120021577, 120027339, 120029630, gstr, 120038055, 120043573, 120046562, 120046646, mgst2, 120056041, mgst3b, gstt1a, 120063064; prostaglandin-H2 D-isomerase / glutathione transferase: 120044662; glutathione S-transferase kappa 1: 120030874, 120048702; glutathione S-transferase P: 120046954, 120047410, 120061980, 120062233.
- (1S,2R)-Naphthalene 1,2-oxide => 1,2-Dihydronaphthalene-1,2-diol. (1S,2R)-Naphthalene 1,2-oxide + H2O <=> 1,2-Dihydronaphthalene-1,2-diol (R07014, EC 3.3.2.9). Catalysed by microsomal epoxide hydrolase: 120019006, 120024146, 120029362, 120029363, 120029925, 120029926.
- 1-Nitronaphthalene-7,8-oxide => 1-Nitro-7-hydroxy-8-glutathionyl-7,8-dihydronaphthalene. 1-Nitronaphthalene-7,8-oxide + Glutathione <=> 1-Nitro-7-hydroxy-8-glutathionyl-7,8-dihydronaphthalene (R07023, EC 2.5.1.18). Catalysed by glutathione S-transferase: 120020234, 120021577, 120027339, 120029630, gstr, 120038055, 120043573, 120046562, 120046646, mgst2, 120056041, mgst3b, gstt1a, 120063064; prostaglandin-H2 D-isomerase / glutathione transferase: 120044662; glutathione S-transferase kappa 1: 120030874, 120048702; glutathione S-transferase P: 120046954, 120047410, 120061980, 120062233.
- 1-Nitronaphthalene-7,8-oxide => 1-Nitro-7-glutathionyl-8-hydroxy-7,8-dihydronaphthalene. 1-Nitronaphthalene-7,8-oxide + Glutathione <=> 1-Nitro-7-glutathionyl-8-hydroxy-7,8-dihydronaphthalene (R07024, EC 2.5.1.18). Catalysed by glutathione S-transferase: 120020234, 120021577, 120027339, 120029630, gstr, 120038055, 120043573, 120046562, 120046646, mgst2, 120056041, mgst3b, gstt1a, 120063064; prostaglandin-H2 D-isomerase / glutathione transferase: 120044662; glutathione S-transferase kappa 1: 120030874, 120048702; glutathione S-transferase P: 120046954, 120047410, 120061980, 120062233.
- 1-Nitronaphthalene-5,6-oxide => 1-Nitro-5-hydroxy-6-glutathionyl-5,6-dihydronaphthalene. 1-Nitronaphthalene-5,6-oxide + Glutathione <=> 1-Nitro-5-hydroxy-6-glutathionyl-5,6-dihydronaphthalene (R07025, EC 2.5.1.18). Catalysed by glutathione S-transferase: 120020234, 120021577, 120027339, 120029630, gstr, 120038055, 120043573, 120046562, 120046646, mgst2, 120056041, mgst3b, gstt1a, 120063064; prostaglandin-H2 D-isomerase / glutathione transferase: 120044662; glutathione S-transferase kappa 1: 120030874, 120048702; glutathione S-transferase P: 120046954, 120047410, 120061980, 120062233.
- 1-Nitronaphthalene-5,6-oxide => 1-Nitro-5-glutathionyl-6-hydroxy-5,6-dihydronaphthalene. 1-Nitronaphthalene-5,6-oxide + Glutathione <=> 1-Nitro-5-glutathionyl-6-hydroxy-5,6-dihydronaphthalene (R07026, EC 2.5.1.18). Catalysed by glutathione S-transferase: 120020234, 120021577, 120027339, 120029630, gstr, 120038055, 120043573, 120046562, 120046646, mgst2, 120056041, mgst3b, gstt1a, 120063064; prostaglandin-H2 D-isomerase / glutathione transferase: 120044662; glutathione S-transferase kappa 1: 120030874, 120048702; glutathione S-transferase P: 120046954, 120047410, 120061980, 120062233.
- 1-Nitronaphthalene-5,6-oxide => 1-Nitro-5,6-dihydroxy-dihydronaphthalene. 1-Nitronaphthalene-5,6-oxide + H2O <=> 1-Nitro-5,6-dihydroxy-dihydronaphthalene (R07027, EC 3.3.2.9). Catalysed by microsomal epoxide hydrolase: 120019006, 120024146, 120029362, 120029363, 120029925, 120029926.
- Bromobenzene-3,4-oxide => 3,4-Dihydro-3-hydroxy-4-S-glutathionyl bromobenzene. Bromobenzene-3,4-oxide + Glutathione <=> 3,4-Dihydro-3-hydroxy-4-S-glutathionyl bromobenzene (R07069, EC 2.5.1.18). Catalysed by glutathione S-transferase: 120020234, 120021577, 120027339, 120029630, gstr, 120038055, 120043573, 120046562, 120046646, mgst2, 120056041, mgst3b, gstt1a, 120063064; prostaglandin-H2 D-isomerase / glutathione transferase: 120044662; glutathione S-transferase kappa 1: 120030874, 120048702; glutathione S-transferase P: 120046954, 120047410, 120061980, 120062233.
- Bromobenzene-3,4-oxide => Bromobenzene-3,4-dihydrodiol. Bromobenzene-3,4-oxide + H2O <=> Bromobenzene-3,4-dihydrodiol (R07071, EC 3.3.2.9). Catalysed by microsomal epoxide hydrolase: 120019006, 120024146, 120029362, 120029363, 120029925, 120029926.
- Bromobenzene-2,3-oxide => 2,3-Dihydro-2-S-glutathionyl-3-hydroxy bromobenzene. Bromobenzene-2,3-oxide + Glutathione <=> 2,3-Dihydro-2-S-glutathionyl-3-hydroxy bromobenzene (R07070, EC 2.5.1.18). Catalysed by glutathione S-transferase: 120020234, 120021577, 120027339, 120029630, gstr, 120038055, 120043573, 120046562, 120046646, mgst2, 120056041, mgst3b, gstt1a, 120063064; prostaglandin-H2 D-isomerase / glutathione transferase: 120044662; glutathione S-transferase kappa 1: 120030874, 120048702; glutathione S-transferase P: 120046954, 120047410, 120061980, 120062233.
- Bromobenzene-2,3-oxide => Bromobenzene-2,3-dihydrodiol. Bromobenzene-2,3-oxide + H2O <=> Bromobenzene-2,3-dihydrodiol (R07072, EC 3.3.2.9). Catalysed by microsomal epoxide hydrolase: 120019006, 120024146, 120029362, 120029363, 120029925, 120029926.
- Benzo[a]pyrene => Benzo[a]pyrene-4,5-oxide + Benzo[a]pyrene-9,10-oxide + Benzo[a]pyrene-7,8-oxide. Benzo[a]pyrene + NADPH + Oxygen + H+ <=> Benzo[a]pyrene-9,10-oxide + NADP+ + H2O (R07079, EC 1.14.14.1). Catalysed by cytochrome P450 family 1 subfamily B1: 120017899, 120045592.
- Benzo[a]pyrene-7,8-oxide => Benzo[a]pyrene-7,8-dihydrodiol. Benzo[a]pyrene-7,8-oxide + H2O <=> Benzo[a]pyrene-7,8-dihydrodiol (R07082, EC 3.3.2.9). Catalysed by microsomal epoxide hydrolase: 120019006, 120024146, 120029362, 120029363, 120029925, 120029926.
- Benzo[a]pyrene-7,8-dihydrodiol => 7,8-Dihydro-7-hydroxy-8-S-glutathionyl-benzo[a]pyrene. Benzo[a]pyrene-7,8-dihydrodiol + Glutathione <=> 7,8-Dihydro-7-hydroxy-8-S-glutathionyl-benzo[a]pyrene + H2O (R07084, EC 2.5.1.18). Catalysed by glutathione S-transferase: 120020234, 120021577, 120027339, 120029630, gstr, 120038055, 120043573, 120046562, 120046646, mgst2, 120056041, mgst3b, gstt1a, 120063064; prostaglandin-H2 D-isomerase / glutathione transferase: 120044662; glutathione S-transferase kappa 1: 120030874, 120048702; glutathione S-transferase P: 120046954, 120047410, 120061980, 120062233.
- Benzo[a]pyrene-7,8-dihydrodiol => Benzo[a]pyrene-7,8-dihydrodiol-9,10-oxide. Benzo[a]pyrene-7,8-dihydrodiol + NADPH + Oxygen + H+ <=> Benzo[a]pyrene-7,8-dihydrodiol-9,10-oxide + NADP+ + H2O (R07085, EC 1.14.14.1). Catalysed by cytochrome P450 family 1 subfamily B1: 120017899, 120045592.
- 9-Hydroxybenzo[a]pyrene => 9-Hydroxybenzo[a]pyrene-4,5-oxide. 9-Hydroxybenzo[a]pyrene + NADPH + Oxygen + H+ <=> 9-Hydroxybenzo[a]pyrene-4,5-oxide + NADP+ + H2O (R07087, EC 1.14.14.1). Catalysed by cytochrome P450 family 1 subfamily B1: 120017899, 120045592.
- Benzo[a]pyrene-4,5-oxide => 4,5-Dihydro-4-hydroxy-5-S-glutathionyl-benzo[a]pyrene. Benzo[a]pyrene-4,5-oxide + Glutathione <=> 4,5-Dihydro-4-hydroxy-5-S-glutathionyl-benzo[a]pyrene (R07083, EC 2.5.1.18). Catalysed by glutathione S-transferase: 120020234, 120021577, 120027339, 120029630, gstr, 120038055, 120043573, 120046562, 120046646, mgst2, 120056041, mgst3b, gstt1a, 120063064; prostaglandin-H2 D-isomerase / glutathione transferase: 120044662; glutathione S-transferase kappa 1: 120030874, 120048702; glutathione S-transferase P: 120046954, 120047410, 120061980, 120062233.
- Benzo[a]pyrene => Benzo[a]pyrene-4,5-oxide + Benzo[a]pyrene-9,10-oxide + Benzo[a]pyrene-7,8-oxide. Benzo[a]pyrene + NADPH + Oxygen + H+ <=> Benzo[a]pyrene-7,8-oxide + NADP+ + H2O (R07080, EC 1.14.14.1). Catalysed by cytochrome P450 family 1 subfamily B1: 120017899, 120045592.
- Benzo[a]pyrene => Benzo[a]pyrene-4,5-oxide + Benzo[a]pyrene-9,10-oxide + Benzo[a]pyrene-7,8-oxide. Benzo[a]pyrene + NADPH + Oxygen + H+ <=> Benzo[a]pyrene-4,5-oxide + NADP+ + H2O (R07081, EC 1.14.14.1). Catalysed by cytochrome P450 family 1 subfamily B1: 120017899, 120045592.
- 2,2-Dichloroacetaldehyde => S-(2,2-Dichloro-1-hydroxy)ethyl glutathione. 2,2-Dichloroacetaldehyde + Glutathione <=> S-(2,2-Dichloro-1-hydroxy)ethyl glutathione (R07091, EC 2.5.1.18). Catalysed by glutathione S-transferase: 120020234, 120021577, 120027339, 120029630, gstr, 120038055, 120043573, 120046562, 120046646, mgst2, 120056041, mgst3b, gstt1a, 120063064; prostaglandin-H2 D-isomerase / glutathione transferase: 120044662; glutathione S-transferase kappa 1: 120030874, 120048702; glutathione S-transferase P: 120046954, 120047410, 120061980, 120062233.
- 1,1-Dichloroethylene epoxide => 2-(S-Glutathionyl)acetyl chloride. 1,1-Dichloroethylene epoxide + Glutathione <=> 2-(S-Glutathionyl)acetyl chloride + Hydrochloric acid (R07092, EC 2.5.1.18). Catalysed by glutathione S-transferase: 120020234, 120021577, 120027339, 120029630, gstr, 120038055, 120043573, 120046562, 120046646, mgst2, 120056041, mgst3b, gstt1a, 120063064; prostaglandin-H2 D-isomerase / glutathione transferase: 120044662; glutathione S-transferase kappa 1: 120030874, 120048702; glutathione S-transferase P: 120046954, 120047410, 120061980, 120062233.
- 2-(S-Glutathionyl)acetyl chloride => 2-(S-Glutathionyl)acetyl glutathione. 2-(S-Glutathionyl)acetyl chloride + Glutathione <=> 2-(S-Glutathionyl)acetyl glutathione + Hydrochloric acid (R07094, EC 2.5.1.18). Catalysed by glutathione S-transferase: 120020234, 120021577, 120027339, 120029630, gstr, 120038055, 120043573, 120046562, 120046646, mgst2, 120056041, mgst3b, gstt1a, 120063064; prostaglandin-H2 D-isomerase / glutathione transferase: 120044662; glutathione S-transferase kappa 1: 120030874, 120048702; glutathione S-transferase P: 120046954, 120047410, 120061980, 120062233.
- Chloroacetyl chloride => S-(2-Chloroacetyl)glutathione. Chloroacetyl chloride + Glutathione <=> S-(2-Chloroacetyl)glutathione + Hydrochloric acid (R07093, EC 2.5.1.18). Catalysed by glutathione S-transferase: 120020234, 120021577, 120027339, 120029630, gstr, 120038055, 120043573, 120046562, 120046646, mgst2, 120056041, mgst3b, gstt1a, 120063064; prostaglandin-H2 D-isomerase / glutathione transferase: 120044662; glutathione S-transferase kappa 1: 120030874, 120048702; glutathione S-transferase P: 120046954, 120047410, 120061980, 120062233.
- Chloral hydrate => Trichloroacetate. Chloral hydrate + NAD+ <=> Trichloroacetate + NADH + H+ (R07104, EC 1.2.1.5). Catalysed by aldehyde dehydrogenase (NAD(P)+): 120034545, 120034547, aldh3b4 (120054018).
- Chloral hydrate => Trichloroethanol. Chloral hydrate + NADH + H+ <=> Trichloroethanol + NAD+ + H2O (R07105, EC 1.1.1.1). Catalysed by S-(hydroxymethyl)glutathione dehydrogenase / alcohol dehydrogenase: 120048040, 120060374.
- Trichloroethanol <=> Trichloroethanol glucuronide. Trichloroethanol + UDP-glucuronate <=> Trichloroethanol glucuronide + UDP (R07106, EC 2.4.1.17). Catalysed by glucuronosyltransferase: 120020664, ugt5g2 (120021028), 120025251, 120025253, 120025254, 120025256, 120025905, 120030447, 120042624, 120045119, 120046357, 120046563, 120046571, 120046577, 120049604, 120051164, 120056821, 120057699, ugt5e1 (120061240), 120063118, 120064326, 120064404, 120066452.
- Trichloroethene => S-(1,2-Dichlorovinyl)glutathione. Trichloroethene + Glutathione <=> S-(1,2-Dichlorovinyl)glutathione + Hydrochloric acid (R07100, EC 2.5.1.18). Catalysed by glutathione S-transferase: 120020234, 120021577, 120027339, 120029630, gstr, 120038055, 120043573, 120046562, 120046646, mgst2, 120056041, mgst3b, gstt1a, 120063064; prostaglandin-H2 D-isomerase / glutathione transferase: 120044662; glutathione S-transferase kappa 1: 120030874, 120048702; glutathione S-transferase P: 120046954, 120047410, 120061980, 120062233.
- 2-Bromoacetaldehyde => S-(Formylmethyl)glutathione. 2-Bromoacetaldehyde + Glutathione <=> S-(Formylmethyl)glutathione + Hydrobromic acid (R07116, EC 2.5.1.18). Catalysed by glutathione S-transferase: 120020234, 120021577, 120027339, 120029630, gstr, 120038055, 120043573, 120046562, 120046646, mgst2, 120056041, mgst3b, gstt1a, 120063064; prostaglandin-H2 D-isomerase / glutathione transferase: 120044662; glutathione S-transferase kappa 1: 120030874, 120048702; glutathione S-transferase P: 120046954, 120047410, 120061980, 120062233.
- 1,2-Dibromoethane => Glutathione episulfonium ion. 1,2-Dibromoethane + Glutathione + H+ <=> Glutathione episulfonium ion + 2 Hydrobromic acid (R07113, EC 2.5.1.18). Catalysed by glutathione S-transferase: 120020234, 120021577, 120027339, 120029630, gstr, 120038055, 120043573, 120046562, 120046646, mgst2, 120056041, mgst3b, gstt1a, 120063064; prostaglandin-H2 D-isomerase / glutathione transferase: 120044662; glutathione S-transferase kappa 1: 120030874, 120048702; glutathione S-transferase P: 120046954, 120047410, 120061980, 120062233.
- Aflatoxin B1-exo-8,9-epoxide => Aflatoxin B1exo-8,9-epoxide-GSH. Aflatoxin B1-exo-8,9-epoxide + Glutathione <=> Aflatoxin B1exo-8,9-epoxide-GSH (R09409, EC 2.5.1.18). Catalysed by glutathione S-transferase: 120020234, 120021577, 120027339, 120029630, gstr, 120038055, 120043573, 120046562, 120046646, mgst2, 120056041, mgst3b, gstt1a, 120063064; prostaglandin-H2 D-isomerase / glutathione transferase: 120044662; glutathione S-transferase kappa 1: 120030874, 120048702; glutathione S-transferase P: 120046954, 120047410, 120061980, 120062233.
- Aflatoxin B1-exo-8,9-epoxide => Aflatoxin B1 diol. Aflatoxin B1-exo-8,9-epoxide + H2O <=> Aflatoxin B1 diol (R09410, EC 3.3.2.9). Catalysed by microsomal epoxide hydrolase: 120019006, 120024146, 120029362, 120029363, 120029925, 120029926.
- Aflatoxin B1 dialdehyde <=> 1,2,3,4-Tetrahydro-alpha,7-dihydroxy-beta-(hydroxymethyl)-9-methoxy-3,4-dioxocyclopenta[c][1]benzopyran-6-propanal (R09412). Catalysed by aflatoxin B1 aldehyde reductase: akr7a3 (120059376).
- 1,2,3,4-Tetrahydro-alpha,7-dihydroxy-beta-(hydroxymethyl)-9-methoxy-3,4-dioxocyclopenta[c][1]benzopyran-6-propanal <=> 6-[2,3-Dihydroxy-1-(hydroxymethyl)propyl]-1,2-dihydro-7-hydroxy-9-methoxy-cyclopenta[c][1]benzopyran-3,4-dione (R09414). Catalysed by aflatoxin B1 aldehyde reductase: akr7a3.
- Aflatoxin B1 dialdehyde <=> alpha-(1,2-Dihydroxyethyl)-1,2,3,4-tetrahydro-7-hydroxy-9-methoxy-3,4-dioxocyclopenta[c][1]benzopyran-6-acetaldehyde (R09413). Catalysed by aflatoxin B1 aldehyde reductase: akr7a3.
- alpha-(1,2-Dihydroxyethyl)-1,2,3,4-tetrahydro-7-hydroxy-9-methoxy-3,4-dioxocyclopenta[c][1]benzopyran-6-acetaldehyde <=> 6-[2,3-Dihydroxy-1-(hydroxymethyl)propyl]-1,2-dihydro-7-hydroxy-9-methoxy-cyclopenta[c][1]benzopyran-3,4-dione (R09415). Catalysed by aflatoxin B1 aldehyde reductase: akr7a3.
- 7,12-Dimethylbenz[a]anthracene => 1a,11b-Dihydro-4,9-dimethylbenz[a]anthra[3,4-b]oxirene. 7,12-Dimethylbenz[a]anthracene + Oxygen + NADPH + H+ <=> 1a,11b-Dihydro-4,9-dimethylbenz[a]anthra[3,4-b]oxirene + H2O + NADP+ (R09416, EC 1.14.14.1). Catalysed by cytochrome P450 family 1 subfamily B1: 120017899, 120045592.
- 1a,11b-Dihydro-4,9-dimethylbenz[a]anthra[3,4-b]oxirene => trans-3,4-Dihydro-3,4-dihydroxy-7,12-dimethylbenz[a]anthracene. 1a,11b-Dihydro-4,9-dimethylbenz[a]anthra[3,4-b]oxirene + H2O <=> trans-3,4-Dihydro-3,4-dihydroxy-7,12-dimethylbenz[a]anthracene (R09417, EC 3.3.2.9). Catalysed by microsomal epoxide hydrolase: 120019006, 120024146, 120029362, 120029363, 120029925, 120029926.
- trans-3,4-Dihydro-3,4-dihydroxy-7,12-dimethylbenz[a]anthracene => (1aalpha,2beta,3alpha,11calpha)-1a,2,3,11c-Tetrahydro-6,11-dimethylbenzo[6,7]phenanthro[3,4-b]oxirene-2,3-diol. trans-3,4-Dihydro-3,4-dihydroxy-7,12-dimethylbenz[a]anthracene + Oxygen + NADPH + H+ <=> (1aalpha,2beta,3alpha,11calpha)-1a,2,3,11c-Tetrahydro-6,11-dimethylbenzo[6,7]phenanthro[3,4-b]oxirene-2,3-diol + H2O + NADP+ (R09418, EC 1.14.14.1). Catalysed by cytochrome P450 family 1 subfamily B1: 120017899, 120045592.
- 4-(N-Nitrosomethylamino)-1-(3-pyridyl)-1-butanone => 4-(Methylnitrosamino)-1-(3-pyridyl)-1-butanol. 4-(N-Nitrosomethylamino)-1-(3-pyridyl)-1-butanone + NADPH + H+ <=> 4-(Methylnitrosamino)-1-(3-pyridyl)-1-butanol + NADP+ (R09420, EC 1.1.1.146, 1.1.1.184). Catalysed by carbonyl reductase 1: 120021222, 120021448, cbr1 (120033387), 120058440; corticosteroid 11-beta-dehydrogenase isozyme 1: 120051791, 120055190, hsd11b1lb (120055610).
- Links 4-(Methylnitrosamino)-1-(3-pyridyl)-1-butanol and 4-(Methylnitrosamino)-1-(3-pyridyl)-1-butanol glucuronide. 4-(Methylnitrosamino)-1-(3-pyridyl)-1-butanol + UDP-glucuronate <=> 4-(Methylnitrosamino)-1-(3-pyridyl)-1-butanol glucuronide + UDP (R09426, EC 2.4.1.17). Catalysed by glucuronosyltransferase: 120020664, ugt5g2, 120025251, 120025253, 120025254, 120025256, 120025905, 120030447, 120042624, 120045119, 120046357, 120046563, 120046571, 120046577, 120049604, 120051164, 120056821, 120057699, ugt5e1, 120063118, 120064326, 120064404, 120066452.
- Links 4-(Methylnitrosamino)-1-(3-pyridyl)-1-butanol and NNAL-N-glucuronide. 4-(Methylnitrosamino)-1-(3-pyridyl)-1-butanol + UDP-glucuronate <=> NNAL-N-glucuronide + UDP (R09427, EC 2.4.1.17). Catalysed by glucuronosyltransferase: 120020664, ugt5g2, 120025251, 120025253, 120025254, 120025256, 120025905, 120030447, 120042624, 120045119, 120046357, 120046563, 120046571, 120046577, 120049604, 120051164, 120056821, 120057699, ugt5e1, 120063118, 120064326, 120064404, 120066452.
- 7,12-Dimethylbenz[a]anthracene => 7,12-Dimethylbenz[a]anthracene 5,6-oxide. 7,12-Dimethylbenz[a]anthracene + Oxygen + NADPH + H+ <=> 7,12-Dimethylbenz[a]anthracene 5,6-oxide + H2O + NADP+ (R09442, EC 1.14.14.1). Catalysed by cytochrome P450 family 1 subfamily B1: 120017899, 120045592.
- 7,12-Dimethylbenz[a]anthracene 5,6-oxide => trans-5,6-Dihydro-5,6-dihydroxy-7,12-dimethylbenz[a]anthracene. 7,12-Dimethylbenz[a]anthracene 5,6-oxide + H2O <=> trans-5,6-Dihydro-5,6-dihydroxy-7,12-dimethylbenz[a]anthracene (R09443, EC 3.3.2.9). Catalysed by microsomal epoxide hydrolase: 120019006, 120024146, 120029362, 120029363, 120029925, 120029926.
